# Taurine and hypotaurine metabolism - Hymenobacter sp. PAMC 26628
KEGG pathway hyz00430
Organism: Hymenobacter sp. PAMC 26628 (Prokaryotes > Bacteria > Bacteroidota > Hymenobacter)
Projected from a reference pathway through KEGG orthologs, so not all of it need apply to this organism.
Class: Metabolism > Metabolism of other amino acids

Reactions:
Acetyl phosphate <=> Acetate. ATP + Acetate <=> ADP + Acetyl phosphate (R00315, EC 2.7.2.1). Catalysed by acetate kinase: AXW84_11610.
Taurine => 5-L-Glutamyl-taurine. (5-L-Glutamyl)-peptide + Taurine <=> Peptide + 5-L-Glutamyl-taurine (R01687, EC 2.3.2.2). Catalysed by gamma-glutamyltranspeptidase / glutathione hydrolase: AXW84_15355.
L-Alanine <=> Pyruvate. L-Alanine + NAD+ + H2O <=> Pyruvate + Ammonia + NADH + H+ (R00396, EC 1.4.1.1). Catalysed by alanine dehydrogenase: AXW84_08180, AXW84_08805.
